A KEGG organism pathway
Organism: Streptomyces graminofaciens (Prokaryotes > Bacteria > Actinomycetota > Streptomyces)
The steps and any description are KEGG's general ones. This genome's genes are matched to them by orthology.

[Reaction sequence 1]
(1) Pyruvate + Thiamin diphosphate => 2-(alpha-Hydroxyethyl)thiamine diphosphate. Pyruvate + Thiamin diphosphate <=> 2-(alpha-Hydroxyethyl)thiamine diphosphate + CO2 (R00014, EC 1.2.4.1). Catalysed by pyruvate dehydrogenase E1 component: SGFS_097830, SGFS_080650, SGFS_083960.
(2) 2-(alpha-Hydroxyethyl)thiamine diphosphate + Enzyme N6-(lipoyl)lysine <=> [Dihydrolipoyllysine-residue acetyltransferase] S-acetyldihydrolipoyllysine + Thiamin diphosphate (R03270, EC 1.2.4.1). Catalysed by pyruvate dehydrogenase E1 component: SGFS_097830, SGFS_080650, SGFS_083960.
(3) [Dihydrolipoyllysine-residue acetyltransferase] S-acetyldihydrolipoyllysine => Acetyl-CoA + Enzyme N6-(dihydrolipoyl)lysine. Acetyl-CoA + Enzyme N6-(dihydrolipoyl)lysine <=> CoA + [Dihydrolipoyllysine-residue acetyltransferase] S-acetyldihydrolipoyllysine (R02569, EC 2.3.1.12). Catalysed by pyruvate dehydrogenase E2 component (dihydrolipoyllysine-residue acetyltransferase): SGFS_016670, SGFS_083990.
* Alternative to steps 1-3: Pyruvate => Acetyl-CoA. Pyruvate + CoA + NAD+ <=> Acetyl-CoA + CO2 + NADH + H+ (R00209, EC 1.2.1.104). Catalysed by pyruvate dehydrogenase E1 component: SGFS_097830, SGFS_080650, SGFS_083960; dihydrolipoyl dehydrogenase: SGFS_010090, SGFS_084000; pyruvate dehydrogenase E2 component (dihydrolipoyllysine-residue acetyltransferase): SGFS_016670, SGFS_083990.
(4) Enzyme N6-(dihydrolipoyl)lysine <=> Enzyme N6-(lipoyl)lysine. Enzyme N6-(dihydrolipoyl)lysine + NAD+ <=> Enzyme N6-(lipoyl)lysine + NADH + H+ (R07618, EC 1.8.1.4). Catalysed by dihydrolipoyl dehydrogenase: SGFS_010090, SGFS_084000.

[Reaction sequence 2]
(1) Octanoyl-[acp] => [Lipoyl-carrier protein E2]-N6-octanoyl-L-lysine. Octanoyl-[acp] + Lipoyl-carrier protein E2 <=> [Lipoyl-carrier protein E2]-N6-octanoyl-L-lysine + Acyl-carrier protein (R12427, EC 2.3.1.181). Catalysed by lipoyl(octanoyl) transferase: SGFS_083860.
(2) [Lipoyl-carrier protein E2]-N6-octanoyl-L-lysine => Enzyme N6-(dihydrolipoyl)lysine. [Lipoyl-carrier protein E2]-N6-octanoyl-L-lysine + [Fe-S] cluster scaffold protein carrying a [4Fe-4S]2+ cluster + 2 S-Adenosyl-L-methionine + 2 Reduced [2Fe-2S] ferredoxin + 8 H+ <=> Enzyme N6-(dihydrolipoyl)lysine + [Fe-S] cluster scaffold protein + 2 Hydrogen sulfide + 4 Fe2+ + 2 L-Methionine + 2 5'-Deoxyadenosine + 2 Oxidized [2Fe-2S] ferredoxin (R12423, EC 2.8.1.8). Catalysed by lipoyl synthase: SGFS_083850.
(3) From the substrate of step 1: Octanoyl-[acp] => [Glycine cleavage system H]-N6-octanoyl-L-lysine. Octanoyl-[acp] + Glycine cleavage system H <=> [Glycine cleavage system H]-N6-octanoyl-L-lysine + Acyl-carrier protein (R12428, EC 2.3.1.181). Catalysed by lipoyl(octanoyl) transferase: SGFS_083860.
(4) [Glycine cleavage system H]-N6-octanoyl-L-lysine => Dihydrolipoylprotein. [Glycine cleavage system H]-N6-octanoyl-L-lysine + [Fe-S] cluster scaffold protein carrying a [4Fe-4S]2+ cluster + 2 S-Adenosyl-L-methionine + 2 Reduced [2Fe-2S] ferredoxin + 8 H+ <=> Dihydrolipoylprotein + [Fe-S] cluster scaffold protein + 2 Hydrogen sulfide + 4 Fe2+ + 2 L-Methionine + 2 5'-Deoxyadenosine + 2 Oxidized [2Fe-2S] ferredoxin (R12424, EC 2.8.1.8). Catalysed by lipoyl synthase: SGFS_083850.

[Reaction sequence 3]
(1) Glycine + Lipoylprotein <=> [Protein]-S8-aminomethyldihydrolipoyllysine + CO2 (R03425, EC 1.4.4.2). Catalysed by glycine cleavage system P protein (glycine dehydrogenase): SGFS_094210.
(2) [Protein]-S8-aminomethyldihydrolipoyllysine + Tetrahydrofolate <=> Dihydrolipoylprotein + 5,10-Methylenetetrahydrofolate + Ammonia (R04125, EC 2.1.2.10). Catalysed by glycine cleavage system T protein (aminomethyltransferase): SGFS_040760.
(3) Dihydrolipoylprotein <=> Lipoylprotein. Dihydrolipoylprotein + NAD+ <=> Lipoylprotein + NADH + H+ (R03815, EC 1.8.1.4). Catalysed by dihydrolipoyl dehydrogenase: SGFS_010090, SGFS_084000.
(4) From the substrate of step 2: Glycine + Tetrahydrofolate => Ammonia + 5,10-Methylenetetrahydrofolate. Glycine + Tetrahydrofolate + NAD+ <=> 5,10-Methylenetetrahydrofolate + Ammonia + CO2 + NADH + H+ (R01221, EC 1.4.1.27). Catalysed by glycine cleavage system P protein (glycine dehydrogenase): SGFS_094210; dihydrolipoyl dehydrogenase: SGFS_010090, SGFS_084000; glycine cleavage system T protein (aminomethyltransferase): SGFS_040760; glycine cleavage system H protein: SGFS_040770.

[Further reactions]
* Links Enzyme N6-(dihydrolipoyl)lysine + 2-Methylpropanoyl-CoA and [Dihydrolipoyllysine-residue (2-methylpropanoyl)transferase] S-(2-methylpropanoyl)dihydrolipoyllysine. 2-Methylpropanoyl-CoA + Enzyme N6-(dihydrolipoyl)lysine <=> CoA + [Dihydrolipoyllysine-residue (2-methylpropanoyl)transferase] S-(2-methylpropanoyl)dihydrolipoyllysine (R02662, EC 2.3.1.168). Catalysed by 2-oxoisovalerate dehydrogenase E2 component (dihydrolipoyl transacylase): SGFS_016990, SGFS_035650, SGFS_060440, SGFS_060580.
* Links Enzyme N6-(dihydrolipoyl)lysine + (S)-2-Methylbutanoyl-CoA and [Dihydrolipoyllysine-residue (2-methylpropanoyl)transferase] S-(2-methylbutanoyl)dihydrolipoyllysine. (S)-2-Methylbutanoyl-CoA + Enzyme N6-(dihydrolipoyl)lysine <=> CoA + [Dihydrolipoyllysine-residue (2-methylpropanoyl)transferase] S-(2-methylbutanoyl)dihydrolipoyllysine (R03174, EC 2.3.1.168). Catalysed by 2-oxoisovalerate dehydrogenase E2 component (dihydrolipoyl transacylase): SGFS_016990, SGFS_035650, SGFS_060440, SGFS_060580.
* Links Enzyme N6-(dihydrolipoyl)lysine + 3-Methylbutanoyl-CoA and [Dihydrolipoyllysine-residue (2-methylpropanoyl)transferase] S-(3-methylbutanoyl)dihydrolipoyllysine. 3-Methylbutanoyl-CoA + Enzyme N6-(dihydrolipoyl)lysine <=> CoA + [Dihydrolipoyllysine-residue (2-methylpropanoyl)transferase] S-(3-methylbutanoyl)dihydrolipoyllysine (R04097, EC 2.3.1.168). Catalysed by 2-oxoisovalerate dehydrogenase E2 component (dihydrolipoyl transacylase): SGFS_016990, SGFS_035650, SGFS_060440, SGFS_060580.
* 2-Oxoglutarate + Thiamin diphosphate => 3-Carboxy-1-hydroxypropyl-ThPP. 2-Oxoglutarate + Thiamin diphosphate <=> 3-Carboxy-1-hydroxypropyl-ThPP + CO2 (R00621, EC 1.2.4.2). Catalysed by multifunctional 2-oxoglutarate metabolism enzyme: SGFS_043340.
* 3-Carboxy-1-hydroxypropyl-ThPP + Enzyme N6-(lipoyl)lysine <=> [Dihydrolipoyllysine-residue succinyltransferase] S-succinyldihydrolipoyllysine + Thiamin diphosphate (R03316, EC 1.2.4.2). Catalysed by multifunctional 2-oxoglutarate metabolism enzyme: SGFS_043340.
* Links Thiamin diphosphate + 3-Methyl-2-oxobutanoic acid and 2-Methyl-1-hydroxypropyl-ThPP. 3-Methyl-2-oxobutanoic acid + Thiamin diphosphate <=> 2-Methyl-1-hydroxypropyl-ThPP + CO2 (R07599, EC 1.2.4.4). Catalysed by 2-oxoisovalerate dehydrogenase E1 component subunit alpha: SGFS_016970, SGFS_035630, SGFS_060420, SGFS_060560; 2-oxoisovalerate dehydrogenase E1 component subunit beta: SGFS_016980, SGFS_035640, SGFS_060430, SGFS_060570.
* Links 2-Methyl-1-hydroxypropyl-ThPP + Enzyme N6-(lipoyl)lysine and Thiamin diphosphate + [Dihydrolipoyllysine-residue (2-methylpropanoyl)transferase] S-(2-methylpropanoyl)dihydrolipoyllysine. 2-Methyl-1-hydroxypropyl-ThPP + Enzyme N6-(lipoyl)lysine <=> [Dihydrolipoyllysine-residue (2-methylpropanoyl)transferase] S-(2-methylpropanoyl)dihydrolipoyllysine + Thiamin diphosphate (R07600, EC 1.2.4.4). Catalysed by 2-oxoisovalerate dehydrogenase E1 component subunit alpha: SGFS_016970, SGFS_035630, SGFS_060420, SGFS_060560; 2-oxoisovalerate dehydrogenase E1 component subunit beta: SGFS_016980, SGFS_035640, SGFS_060430, SGFS_060570.
* Links Thiamin diphosphate + 4-Methyl-2-oxopentanoate and 3-Methyl-1-hydroxybutyl-ThPP. 4-Methyl-2-oxopentanoate + Thiamin diphosphate <=> 3-Methyl-1-hydroxybutyl-ThPP + CO2 (R07601, EC 1.2.4.4). Catalysed by 2-oxoisovalerate dehydrogenase E1 component subunit alpha: SGFS_016970, SGFS_035630, SGFS_060420, SGFS_060560; 2-oxoisovalerate dehydrogenase E1 component subunit beta: SGFS_016980, SGFS_035640, SGFS_060430, SGFS_060570.
* Links 3-Methyl-1-hydroxybutyl-ThPP + Enzyme N6-(lipoyl)lysine and Thiamin diphosphate + [Dihydrolipoyllysine-residue (2-methylpropanoyl)transferase] S-(3-methylbutanoyl)dihydrolipoyllysine. 3-Methyl-1-hydroxybutyl-ThPP + Enzyme N6-(lipoyl)lysine <=> [Dihydrolipoyllysine-residue (2-methylpropanoyl)transferase] S-(3-methylbutanoyl)dihydrolipoyllysine + Thiamin diphosphate (R07602, EC 1.2.4.4). Catalysed by 2-oxoisovalerate dehydrogenase E1 component subunit alpha: SGFS_016970, SGFS_035630, SGFS_060420, SGFS_060560; 2-oxoisovalerate dehydrogenase E1 component subunit beta: SGFS_016980, SGFS_035640, SGFS_060430, SGFS_060570.
* Links Thiamin diphosphate + (S)-3-Methyl-2-oxopentanoic acid and 2-Methyl-1-hydroxybutyl-ThPP. (S)-3-Methyl-2-oxopentanoic acid + Thiamin diphosphate <=> 2-Methyl-1-hydroxybutyl-ThPP + CO2 (R07603, EC 1.2.4.4). Catalysed by 2-oxoisovalerate dehydrogenase E1 component subunit alpha: SGFS_016970, SGFS_035630, SGFS_060420, SGFS_060560; 2-oxoisovalerate dehydrogenase E1 component subunit beta: SGFS_016980, SGFS_035640, SGFS_060430, SGFS_060570.
* Links 2-Methyl-1-hydroxybutyl-ThPP + Enzyme N6-(lipoyl)lysine and Thiamin diphosphate + [Dihydrolipoyllysine-residue (2-methylpropanoyl)transferase] S-(2-methylbutanoyl)dihydrolipoyllysine. 2-Methyl-1-hydroxybutyl-ThPP + Enzyme N6-(lipoyl)lysine <=> [Dihydrolipoyllysine-residue (2-methylpropanoyl)transferase] S-(2-methylbutanoyl)dihydrolipoyllysine + Thiamin diphosphate (R07604, EC 1.2.4.4). Catalysed by 2-oxoisovalerate dehydrogenase E1 component subunit alpha: SGFS_016970, SGFS_035630, SGFS_060420, SGFS_060560; 2-oxoisovalerate dehydrogenase E1 component subunit beta: SGFS_016980, SGFS_035640, SGFS_060430, SGFS_060570.
* [Dihydrolipoyllysine-residue succinyltransferase] S-succinyldihydrolipoyllysine => Succinyl-CoA + Enzyme N6-(dihydrolipoyl)lysine. Succinyl-CoA + Enzyme N6-(dihydrolipoyl)lysine <=> CoA + [Dihydrolipoyllysine-residue succinyltransferase] S-succinyldihydrolipoyllysine (R02570, EC 2.3.1.61). Catalysed by multifunctional 2-oxoglutarate metabolism enzyme: SGFS_043340.

Name of this pathway: Lipoic acid metabolism - Streptomyces graminofaciens
KEGG pathway sgrf00785
Class: Metabolism > Metabolism of cofactors and vitamins

[Modules complete in this genome]
* Glycine cleavage system (M00621)
* Pyruvate oxidation, pyruvate => acetyl-CoA (M00307)
* Lipoic acid biosynthesis, plants and bacteria, octanoyl-ACP => dihydrolipoyl-E2/H (M00881)
